# beta-Lactam resistance - Legionella clemsonensis
KEGG pathway lcd01501
Organism: Legionella clemsonensis (Prokaryotes > Bacteria > other Gammaproteobacteria > Legionella)
Derived from the reference map by orthology, which does not show that the pathway is active here.
Class: Human Diseases > Drug resistance: antimicrobial

The beta-lactam antibiotics are the most widely used group of antibiotics, which exert their effect by interfering with the structural crosslinking of peptidoglycans in bacterial cell walls. Over the past decades, a rapid increase in the number of beta-lactam-resistant clinical isolates is observed. Bacterial resistance to beta-lactam antibiotics can be achieved by any of the following strategies: producing inactivating enzymes called beta-lactamases, altering the beta-lactam targets of penicillin-binding proteins (PBPs), reducing transport of beta-lactams into the periplasmic space via changes in porins, and using the mechanisms for exclusion of beta-lactams by way of efflux pumps. Resistance may result from intrinsic properties of organisms, through gene mutations, and through plasmid- and transposon-specified genes.

Interactions and regulation (reference wiring, genes placed by orthology):
  bla inhibits beta-Lactam antibiotics.
  beta-Lactam antibiotics inhibits mrcA, spoVD, ftsI and the complex of bepE_1 group (bepE_1, acrB, mdtC, bepE_3, bepE_4) + mdtA_1 group (mdtA_1, acrA, mdtA_2, bepF_3) + tolC_2/mdtP/clem_14550 [tolC].
  beta-Lactam antibiotics indirectly activates clem_09200 [ampG].
  clem_09200 [ampG] indirectly activates ybbD_1/ybbD_2.

Genes:
  clem_09200: muropeptide transporter [K08218]
  ybbD_1 (clem_04945): putative lipoprotein YbbD precursor [K01207; EC 3.2.1.52]
  ybbD_2 (clem_14780): putative lipoprotein YbbD precursor [K01207; EC 3.2.1.52]
  bla (clem_08120): Beta-lactamase Toho-1 precursor [K17836; EC 3.5.2.6]
  mdtA_1 (clem_03740): Multidrug resistance protein MdtA precursor [K03585]
  acrA (clem_04580): Multidrug efflux pump subunit AcrA precursor [K03585]
  mdtA_2 (clem_07465): Multidrug resistance protein MdtA precursor [K03585]
  bepF_3 (clem_11525): Efflux pump periplasmic linker BepF [K03585]
  bepE_1 (clem_03735): Efflux pump membrane transporter BepE [K18138]
  acrB (clem_04585): Multidrug efflux pump subunit AcrB [K18138]
  mdtC (clem_07470): Multidrug resistance protein MdtC [K18138]
  bepE_3 (clem_10505): Efflux pump membrane transporter BepE [K18138]
  bepE_4 (clem_11530): Efflux pump membrane transporter BepE [K18138]
  mdtP (clem_10960): Multidrug resistance outer membrane protein MdtP precursor [K18139]
  tolC_2 (clem_10880): Outer membrane protein TolC precursor [K12340]
  clem_14550: Outer membrane efflux protein [K12340]
  mrcA (clem_04515): Penicillin-binding protein 1A [K05366; EC 2.4.99.28, 3.4.16.4]
  spoVD (clem_06215): Stage V sporulation protein [K05515; EC 3.4.16.4]
  ftsI (clem_04395): Peptidoglycan synthase FtsI precursor [K03587; EC 3.4.16.4]

Related pathways:
  Peptidoglycan biosynthesis
